A KEGG organism pathway
Organism: Perognathus longimembris pacificus (Pacific pocket mouse) (Eukaryotes > Animals > Mammals > Rodents)
Derived from the reference map by orthology, which does not show that the pathway is active here.

Interactions and regulation (reference wiring, genes placed by orthology):
* L-Glutamate activates Gria1/Gria2, Grin1 group (Grin1, Grin2a, Grin2b, Grin2c, Grin2d) and Grm1/Grm5.
* Gria1/Gria2 acts indirectly on Grin1 group.
* Grin1 group is linked to Calml4 group (Calml4, Calml6, Calm2, Calm1, Calm3, 125341302 [CALM], 125343731 [CALM], 125344942 [CALM], 125353096 [CALM], 125367238 [CALM]) via Calcium cation.
* Calml4 group is linked to Cacna1c and Itpr1/Itpr2/Itpr3 via Calcium cation.
* Calml4 group activates Ppp3cc group (Ppp3cc, Ppp3ca, Ppp3cb, Ppp3r2, Ppp3r1), Adcy1/Adcy8, Camk2a group (Camk2a, Camk2d, Camk2g, Camk2b, 125345128 [CAMK2]), Hras/Kras/Nras and Camk4.
* Adcy1/Adcy8 is linked to Prkaca/Prkacb and Rapgef3 via 3',5'-Cyclic AMP.
* Rapgef3 activates Rap1a/Rap1b/125345750 [RAP1B].
* Rap1a/Rap1b/125345750 [RAP1B] activates Braf/Raf1/Araf.
* Braf/Raf1/Araf activates Map2k1/Map2k2.
* Map2k1/Map2k2 activates Mapk3/Mapk1.
* Mapk3/Mapk1 activates Rps6ka6 group (Rps6ka6, Rps6ka3, Rps6ka1, 125357612 [RPS6KA], 125357613 [RPS6KA]).
* Rps6ka6 group activates Atf4 by phosphorylation.
* Prkaca/Prkacb activates Rap1a/Rap1b/125345750 [RAP1B] and Mapk3/Mapk1.
* Prkaca/Prkacb activates Gria1/Gria2 and Ppp1r1a by phosphorylation.
* Ppp1r1a inhibits Ppp1cc group (Ppp1cc, Ppp1cb, Ppp1ca, 125345760 [PPP1C]).
* Ppp1cc group inhibits Camk2a group.
* Camk2a group activates Grm1/Grm5.
* Camk2a group activates Gria1/Gria2 by phosphorylation.
* Camk2a group acts indirectly on Mapk3/Mapk1.
* Grm1/Grm5 activates Gnaq.
* Gnaq activates Plcb2 group (Plcb2, Plcb4, Plcb1, Plcb3).
* Plcb2 group is linked to Prkca/Prkcb/Prkcg via Diacylglycerol.
* Plcb2 group is linked to Itpr1/Itpr2/Itpr3 via D-myo-Inositol 1,4,5-trisphosphate.
* Prkca/Prkcb/Prkcg acts indirectly on Grin1 group.
* Ppp3cc group inhibits Ppp1r1a.
* Hras/Kras/Nras activates Braf/Raf1/Araf.
* Camk4 activates Crebbp/Ep300 by phosphorylation.
* Crebbp/Ep300 binds Atf4.

Genes:
* Calml4 (125338749): calmodulin-like protein 4 isoform X1 [K02183]
* 125341302: calmodulin-alpha-like [K02183]
* 125343731: calmodulin-like [K02183]
* 125344942: calmodulin-alpha-like [K02183]
* 125353096: calmodulin-1-like [K02183]
* Calml6 (125354420): LOW QUALITY PROTEIN: calmodulin-like protein 6 [K02183]
* Calm2 (125356469): calmodulin-2 [K02183]
* Calm1 (125363070): calmodulin-1 [K02183]
* 125367238: calmodulin-4-like [K02183]
* Calm3 (125368360): calmodulin-3 [K02183]
* Prkca (125366443): LOW QUALITY PROTEIN: protein kinase C alpha type [K02677; EC 2.7.11.13]
* Hras (125362333): GTPase HRas isoform X1 [K02833]
* Prkaca (125348811): cAMP-dependent protein kinase catalytic subunit alpha [K04345; EC 2.7.11.11]
* Prkacb (125355340): LOW QUALITY PROTEIN: cAMP-dependent protein kinase catalytic subunit beta [K04345; EC 2.7.11.11]
* Ppp3cc (125339659): serine/threonine-protein phosphatase 2B catalytic subunit gamma isoform isoform X1 [K04348; EC 3.1.3.16]
* Ppp3ca (125341424): serine/threonine-protein phosphatase 2B catalytic subunit alpha isoform isoform X1 [K04348; EC 3.1.3.16]
* Ppp3cb (125346456): serine/threonine-protein phosphatase 2B catalytic subunit beta isoform isoform X1 [K04348; EC 3.1.3.16]
* Rap1a (125355399): ras-related protein Rap-1A isoform X1 [K04353]
* Braf (125347225): serine/threonine-protein kinase B-raf isoform X1 [K04365; EC 2.7.11.1]
* Raf1 (125358819): RAF proto-oncogene serine/threonine-protein kinase isoform X1 [K04366; EC 2.7.11.1]
* Map2k1 (125340362): dual specificity mitogen-activated protein kinase kinase 1 [K04368; EC 2.7.12.2]
* Map2k2 (125348606): dual specificity mitogen-activated protein kinase kinase 2 [K04369; EC 2.7.12.2]
* Mapk3 (125340801): mitogen-activated protein kinase 3 [K04371; EC 2.7.11.24]
* Mapk1 (125349325): mitogen-activated protein kinase 1 [K04371; EC 2.7.11.24]
* Rps6ka6 (125343550): ribosomal protein S6 kinase alpha-6 isoform X1 [K04373; EC 2.7.11.1]
* Rps6ka3 (125344236): ribosomal protein S6 kinase alpha-3 isoform X1 [K04373; EC 2.7.11.1]
* Rps6ka1 (125354763): ribosomal protein S6 kinase alpha-1 isoform X1 [K04373; EC 2.7.11.1]
* 125357612: ribosomal protein S6 kinase alpha-1/2/3/6 [K04373; EC 2.7.11.1]
* 125357613: ribosomal protein S6 kinase alpha-1/2/3/6 [K04373; EC 2.7.11.1]
* Atf4 (125358158): cyclic AMP-dependent transcription factor ATF-4 [K04374]
* Crebbp (125340965): CREB-binding protein isoform X1 [K04498; EC 2.3.1.48]
* Ep300 (125357982): histone acetyltransferase p300 isoform X1 [K04498; EC 2.3.1.48]
* Camk2a (125340006): LOW QUALITY PROTEIN: calcium/calmodulin-dependent protein kinase type II subunit alpha [K04515; EC 2.7.11.17]
* Camk2d (125341471): calcium/calmodulin-dependent protein kinase type II subunit delta isoform X1 [K04515; EC 2.7.11.17]
* 125345128: calcium/calmodulin-dependent protein kinase (CaM kinase) II [K04515; EC 2.7.11.17]
* Camk2g (125346474): calcium/calmodulin-dependent protein kinase type II subunit gamma isoform X1 [K04515; EC 2.7.11.17]
* Camk2b (125346610): calcium/calmodulin-dependent protein kinase type II subunit beta isoform X1 [K04515; EC 2.7.11.17]
* Grm1 (125357375): metabotropic glutamate receptor 1 isoform X1 [K04603]
* Grm5 (125361415): metabotropic glutamate receptor 5 isoform X1 [K04604]
* Gnaq (125340416): guanine nucleotide-binding protein G(q) subunit alpha [K04634]
* Cacna1c (125342716): LOW QUALITY PROTEIN: voltage-dependent L-type calcium channel subunit alpha-1C [K04850]
* Itpr1 (125358763): inositol 1,4,5-trisphosphate receptor type 1 isoform X1 [K04958]
* Itpr2 (125342841): LOW QUALITY PROTEIN: inositol 1,4,5-trisphosphate receptor type 2 [K04959]
* Itpr3 (125352691): inositol 1,4,5-trisphosphate receptor type 3 [K04960]
* Gria1 (125342068): glutamate receptor 1 isoform X1 [K05197]
* Gria2 (125364392): glutamate receptor 2 isoform X1 [K05198]
* Grin1 (125356476): glutamate receptor ionotropic, NMDA 1 isoform X1 [K05208]
* Grin2a (125340649): glutamate receptor ionotropic, NMDA 2A [K05209]
* Grin2b (125342738): glutamate receptor ionotropic, NMDA 2B [K05210]
* Grin2c (125366085): glutamate receptor ionotropic, NMDA 2C [K05211]
* Grin2d (125338675): glutamate receptor ionotropic, NMDA 2D [K05212]
* Plcb2 (125340765): 1-phosphatidylinositol 4,5-bisphosphate phosphodiesterase beta-2 isoform X1 [K05858; EC 3.1.4.11]
* Plcb4 (125353265): 1-phosphatidylinositol 4,5-bisphosphate phosphodiesterase beta-4 isoform X1 [K05858; EC 3.1.4.11]
* Plcb1 (125353267): 1-phosphatidylinositol 4,5-bisphosphate phosphodiesterase beta-1 isoform X1 [K05858; EC 3.1.4.11]
* Plcb3 (125362680): 1-phosphatidylinositol 4,5-bisphosphate phosphodiesterase beta-3 isoform X1 [K05858; EC 3.1.4.11]
* Camk4 (125339862): calcium/calmodulin-dependent protein kinase IV [K05869; EC 2.7.11.17]
* Ppp3r2 (125346113): calcineurin subunit B type 2 [K06268]
* Ppp3r1 (125356276): calcineurin subunit B type 1 [K06268]
* 125345760: serine/threonine-protein phosphatase PP1-gamma catalytic subunit-like [K06269; EC 3.1.3.16]
* Ppp1cc (125349126): serine/threonine-protein phosphatase PP1-gamma catalytic subunit isoform X1 [K06269; EC 3.1.3.16]
* Ppp1cb (125356603): serine/threonine-protein phosphatase PP1-beta catalytic subunit [K06269; EC 3.1.3.16]
* Ppp1ca (125361327): serine/threonine-protein phosphatase PP1-alpha catalytic subunit [K06269; EC 3.1.3.16]
* Kras (125342925): GTPase KRas isoform X1 [K07827]
* Nras (125355453): GTPase NRas [K07828]
* 125345750: ras-related protein Rap-1b-like [K07836]
* Rap1b (125361483): ras-related protein Rap-1b [K07836]
* Rapgef3 (125365569): rap guanine nucleotide exchange factor 3 [K08014]
* Adcy1 (125345732): adenylate cyclase type 1 [K08041; EC 4.6.1.1]
* Adcy8 (125360503): adenylate cyclase type 8 isoform X1 [K08048; EC 4.6.1.1]
* Ppp1r1a (125363571): protein phosphatase 1 regulatory subunit 1A [K08050]
* Araf (125343344): serine/threonine-protein kinase A-Raf [K08845; EC 2.7.11.1]
* Prkcb (125340531): protein kinase C beta type isoform X1 [K19662; EC 2.7.11.13]
* Prkcg (125338673): protein kinase C gamma type [K19663; EC 2.7.11.13]

This pathway is Long-term potentiation - Perognathus longimembris pacificus (Pacific pocket mouse).
KEGG pathway plop04720
Class: Organismal Systems > Nervous system
